Glutathione metabolism - Vairimorpha ceranae
KEGG pathway nce00480
Organism: Vairimorpha ceranae (Eukaryotes > Fungi > Fungi incertae sedis > Microsporidia)
Derived from the reference map by orthology, which does not show that the pathway is active here.
Class: Metabolism > Metabolism of other amino acids

[Glutathione biosynthesis, glutamate => glutathione (module M00118, partly present)]
1) L-Glutamate => gamma-L-Glutamyl-L-cysteine. ATP + L-Glutamate + L-Cysteine <=> ADP + Orthophosphate + gamma-L-Glutamyl-L-cysteine (R00894, EC 6.3.2.2). Catalysed by glutamate---cysteine ligase catalytic subunit: NCER_101912.
2) gamma-L-Glutamyl-L-cysteine => Glutathione. ATP + gamma-L-Glutamyl-L-cysteine + Glycine <=> ADP + Orthophosphate + Glutathione (R00497, EC 6.3.2.3). Catalysed by glutathione synthase: NCER_100373.

[Further reactions]
- Glutathione => Cys-Gly + L-Glutamate. Glutathione + H2O <=> Cys-Gly + L-Glutamate (R00494, EC 3.4.19.13). Catalysed by gamma-glutamyltranspeptidase / glutathione hydrolase / leukotriene-C4 hydrolase: NCER_100224.
- Glutathione + L-Amino acid => (5-L-Glutamyl)-L-amino acid + Cys-Gly. Glutathione + L-Amino acid <=> Cys-Gly + (5-L-Glutamyl)-L-amino acid (R01262, EC 2.3.2.2). Catalysed by gamma-glutamyltranspeptidase / glutathione hydrolase / leukotriene-C4 hydrolase: NCER_100224.
- R-S-Glutathione => R-S-Cysteinylglycine + L-Glutamate. R-S-Glutathione + H2O <=> R-S-Cysteinylglycine + L-Glutamate (R03916, EC 2.3.2.2). Catalysed by gamma-glutamyltranspeptidase / glutathione hydrolase / leukotriene-C4 hydrolase: NCER_100224.
- Tryparedoxin => Tryparedoxin disulfide. 2'-Deoxyribonucleoside diphosphate + Tryparedoxin disulfide + H2O <=> Ribonucleoside diphosphate + Tryparedoxin (R08363, EC 1.17.4.1). Catalysed by ribonucleoside-diphosphate reductase subunit M1: NCER_100976, NCER_101343; ribonucleoside-diphosphate reductase subunit M2: NCER_101672.
- Trypanothione => Trypanothione disulfide. 2'-Deoxyribonucleoside diphosphate + Trypanothione disulfide + H2O <=> Ribonucleoside diphosphate + Trypanothione (R08364, EC 1.17.4.1). Catalysed by ribonucleoside-diphosphate reductase subunit M1: NCER_100976, NCER_101343; ribonucleoside-diphosphate reductase subunit M2: NCER_101672.
- NADP+ => NADPH. 6-Phospho-D-gluconate + NADP+ <=> D-Ribulose 5-phosphate + CO2 + NADPH + H+ (R01528, EC 1.1.1.44). Catalysed by 6-phosphogluconate dehydrogenase: NCER_101118.
- NADP+ => NADPH. beta-D-Glucose 6-phosphate + NADP+ <=> D-Glucono-1,5-lactone 6-phosphate + NADPH + H+ (R02736, EC 1.1.1.363, 1.1.1.49). Catalysed by glucose-6-phosphate 1-dehydrogenase: NCER_100052.
